Organism: Bacteroides oleiciplenus YIT 12058
Category: Metabolite Pathway / Metabolic
Propagated by homology from SMP0002113

Description:
The degradation of D-serine begins with the transport of D-serine into the cytosol through a cycA. Once in the cytosol D-serine reacts with ammonia-lyase resulting in the release of a hydrogen ion, water and a 2-aminoprop-2-enoate. This compound in turn reacts spontaneously to produces 2-iminipropanoate. This compound in turn reacts with water and hydrogen ion spontaneously resulting in the release of ammonium and apyruvate.

Compounds and other labels in the diagram:
2-Aminoacrylic acid; 2-iminopropanoate; 4Fe-4S; Ammonium; D-Serine; Hydrogen Ion; L-Serine; Pyruvic acid; Water

Reactions among these elements:
1. 2-Aminoacrylic acid => 2-iminopropanoate
2. 2-iminopropanoate + Water + Hydrogen Ion => Ammonium + Pyruvic acid

Pathway: D-Serine Degradation (SMP0336531)